IMP biosynthesis via de novo pathway in Stachybotrys chlorohalonatus IBT 40285

Class: Purine metabolism. Proteins placed by automatic annotation (unreviewed entries).

Sub-pathway: 5-amino-1-(5-phospho-D-ribosyl)imidazole from N(2)-formyl-N(1)-(5-phospho-D-ribosyl)glycinamide
Step 1 of 2: phosphoribosylformylglycinamidine synthase (EC 6.3.5.3). Genes: S40285_05477 (A0A084QYM3)
  N(2)-formyl-N(1)-(5-phospho-beta-D-ribosyl)glycinamide + L-glutamine + ATP + H2O = 2-formamido-N(1)-(5-O-phospho-beta-D-ribosyl)acetamidine + L-glutamate + ADP + phosphate + H(+) [RHEA:17129]
Step 2 of 2: phosphoribosylformylglycinamidine cyclo-ligase (EC 6.3.3.1); phosphoribosylamine--glycine ligase (EC 6.3.4.13). Genes: S40285_00338 (A0A084QHT5)
  2-formamido-N(1)-(5-O-phospho-beta-D-ribosyl)acetamidine + ATP = 5-amino-1-(5-phospho-beta-D-ribosyl)imidazole + ADP + phosphate + H(+) [RHEA:23032]
  5-phospho-beta-D-ribosylamine + glycine + ATP = N(1)-(5-phospho-beta-D-ribosyl)glycinamide + ADP + phosphate + H(+) [RHEA:17453]

Sub-pathway: 5-amino-1-(5-phospho-D-ribosyl)imidazole-4-carboxylate from 5-amino-1-(5-phospho-D-ribosyl)imidazole (carboxylase route)
Step 1 of 1: phosphoribosylaminoimidazole carboxylase (EC 4.1.1.21). Genes: S40285_00250 (A0A084QTY3)
  5-amino-1-(5-phospho-D-ribosyl)imidazole-4-carboxylate + H(+) = 5-amino-1-(5-phospho-beta-D-ribosyl)imidazole + CO2 [RHEA:10792]

Sub-pathway: 5-amino-1-(5-phospho-D-ribosyl)imidazole-4-carboxamide from 5-amino-1-(5-phospho-D-ribosyl)imidazole-4-carboxylate
Step 2 of 2: adenylosuccinate lyase (EC 4.3.2.2). Genes: S40285_00109 (A0A084QYU8)
  (2S)-2-[5-amino-1-(5-phospho-beta-D-ribosyl)imidazole-4-carboxamido]succinate = 5-amino-1-(5-phospho-beta-D-ribosyl)imidazole-4-carboxamide + fumarate [RHEA:23920]
  N(6)-(1,2-dicarboxyethyl)-AMP = fumarate + AMP [RHEA:16853]

Sub-pathway: IMP from 5-formamido-1-(5-phospho-D-ribosyl)imidazole-4-carboxamide
Step 1 of 1: IMP cyclohydrolase (EC 3.5.4.10); phosphoribosylaminoimidazolecarboxamide formyltransferase (EC 2.1.2.3). Genes: S40285_01902 (A0A084QQP4)
  IMP + H2O = 5-formamido-1-(5-phospho-D-ribosyl)imidazole-4-carboxamide [RHEA:18445]
  (6R)-10-formyltetrahydrofolate + 5-amino-1-(5-phospho-beta-D-ribosyl)imidazole-4-carboxamide = 5-formamido-1-(5-phospho-D-ribosyl)imidazole-4-carboxamide + (6S)-5,6,7,8-tetrahydrofolate [RHEA:22192]

Sub-pathway: N(1)-(5-phospho-D-ribosyl)glycinamide from 5-phospho-alpha-D-ribose 1-diphosphate
Step 1 of 2: amidophosphoribosyltransferase (EC 2.4.2.14). Genes: S40285_00568 (A0A084R2S0)
  5-phospho-beta-D-ribosylamine + L-glutamate + diphosphate = 5-phospho-alpha-D-ribose 1-diphosphate + L-glutamine + H2O [RHEA:14905]

Not placed at a step:
Other members. Genes: S40285_06409 (A0A084QEM7)
